Pathway: Butanoate metabolism - Pseudomonas tructae
KEGG pathway ptk00650
Organism: Pseudomonas tructae (Prokaryotes > Bacteria > other Gammaproteobacteria > Pseudomonas)
Projected from a reference pathway through KEGG orthologs, so not all of it need apply to this organism.
Class: Metabolism > Carbohydrate metabolism

Ketone body biosynthesis, acetyl-CoA => acetoacetate/3-hydroxybutyrate/acetone (module M00088, partly present)
Step 1: Acetyl-CoA <=> Acetoacetyl-CoA. 2 Acetyl-CoA <=> CoA + Acetoacetyl-CoA (R00238, EC 2.3.1.9). Catalysed by acetyl-CoA C-acetyltransferase: EXN22_04650, EXN22_10455, EXN22_12815, EXN22_12975, EXN22_23785.
Step 2: Acetoacetyl-CoA + Acetyl-CoA => (S)-3-Hydroxy-3-methylglutaryl-CoA. Reaction R01978. No gene is listed for this step.
Step 3: (S)-3-Hydroxy-3-methylglutaryl-CoA => Acetoacetate + Acetyl-CoA. (S)-3-Hydroxy-3-methylglutaryl-CoA <=> Acetyl-CoA + Acetoacetate (R01360, EC 4.1.3.4). Catalysed by hydroxymethylglutaryl-CoA lyase: EXN22_10815.
Step 4: Acetoacetate <=> (R)-3-Hydroxybutanoate. (R)-3-Hydroxybutanoate + NAD+ <=> Acetoacetate + NADH + H+ (R01361, EC 1.1.1.30). Catalysed by 3-hydroxybutyrate dehydrogenase: EXN22_14470.
Step 5: From the product of step 3: Acetoacetate => Acetone. Reaction R01366. No gene is listed for this step.

Further reactions
  4-Aminobutanoate <=> Succinate semialdehyde. 4-Aminobutanoate + 2-Oxoglutarate <=> Succinate semialdehyde + L-Glutamate (R01648, EC 2.6.1.19). Catalysed by 5-aminovalerate/4-aminobutyrate aminotransferase: EXN22_02380.
  Succinate semialdehyde => Succinate. Succinate semialdehyde + NAD+ + H2O <=> Succinate + NADH + H+ (R00713, EC 1.2.1.16, 1.2.1.24). Catalysed by succinate-semialdehyde dehydrogenase / glutarate-semialdehyde dehydrogenase: gabD (EXN22_02375); succinate-semialdehyde dehydrogenase: EXN22_14695.
  Succinate semialdehyde => Succinate. Succinate semialdehyde + NADP+ + H2O <=> Succinate + NADPH + H+ (R00714, EC 1.2.1.16, 1.2.1.79). Catalysed by succinate-semialdehyde dehydrogenase / glutarate-semialdehyde dehydrogenase: gabD; succinate-semialdehyde dehydrogenase: EXN22_14695.
  Acetoacetate <=> Acetoacetyl-CoA. Succinyl-CoA + Acetoacetate <=> Succinate + Acetoacetyl-CoA (R00410, EC 2.8.3.5). Catalysed by 3-oxoacid CoA-transferase subunit A: EXN22_16635; 3-oxoacid CoA-transferase subunit B: EXN22_16630.
  Succinate <=> Fumarate. Quinone + Succinate <=> Hydroquinone + Fumarate (R02164, EC 1.3.5.1). Catalysed by succinate dehydrogenase flavoprotein subunit: EXN22_09970; succinate dehydrogenase iron-sulfur subunit: EXN22_09975; succinate dehydrogenase cytochrome b subunit: sdhC (EXN22_09960); succinate dehydrogenase membrane anchor subunit: sdhD (EXN22_09965).
  Pyruvate => (S)-2-Acetolactate. (S)-2-Acetolactate + CO2 <=> 2 Pyruvate (R00226, EC 2.2.1.6). Catalysed by acetolactate synthase I/II/III large subunit: EXN22_08375, EXN22_22150, EXN22_23660; acetolactate synthase I/III small subunit: ilvN (EXN22_23655).
  Butanoyl-CoA => Crotonoyl-CoA. Butanoyl-CoA + FAD <=> FADH2 + Crotonoyl-CoA (R01175, EC 1.3.8.1). Catalysed by butyryl-CoA dehydrogenase: EXN22_10460.
  Crotonoyl-CoA => Butanoyl-CoA. Butanoyl-CoA + NAD+ <=> Crotonoyl-CoA + NADH + H+ (R01171, EC 1.3.1.44). Catalysed by enoyl-[acyl-carrier protein] reductase / trans-2-enoyl-CoA reductase (NAD+): EXN22_05690.
  Crotonoyl-CoA <=> (S)-3-Hydroxybutanoyl-CoA. (S)-3-Hydroxybutanoyl-CoA <=> Crotonoyl-CoA + H2O (R03026, EC 4.2.1.17). Catalysed by enoyl-CoA hydratase: EXN22_10465; 3-hydroxyacyl-CoA dehydrogenase / enoyl-CoA hydratase / 3-hydroxybutyryl-CoA epimerase / enoyl-CoA isomerase: fadB (EXN22_18915).
  (S)-3-Hydroxybutanoyl-CoA <=> Acetoacetyl-CoA. (S)-3-Hydroxybutanoyl-CoA + NAD+ <=> Acetoacetyl-CoA + NADH + H+ (R01975, EC 1.1.1.35). Catalysed by 3-hydroxyacyl-CoA dehydrogenase / enoyl-CoA hydratase / 3-hydroxybutyryl-CoA epimerase / enoyl-CoA isomerase: fadB.
  (S)-3-Hydroxybutanoyl-CoA <=> Acetoacetyl-CoA. (S)-3-Hydroxybutanoyl-CoA + NADP+ <=> Acetoacetyl-CoA + NADPH + H+ (R01976, EC 1.1.1.157). Catalysed by 3-hydroxybutyryl-CoA dehydrogenase: EXN22_12810.
  (S)-3-Hydroxybutanoyl-CoA <=> (R)-3-Hydroxybutanoyl-CoA (R03276, EC 5.1.2.3). Catalysed by 3-hydroxyacyl-CoA dehydrogenase / enoyl-CoA hydratase / 3-hydroxybutyryl-CoA epimerase / enoyl-CoA isomerase: fadB.
  (R)-3-Hydroxybutanoyl-CoA <=> Crotonoyl-CoA. (R)-3-Hydroxybutanoyl-CoA <=> Crotonoyl-CoA + H2O (R03027, EC 4.2.1.55). Catalysed by 3-hydroxybutyryl-CoA dehydratase: EXN22_08530.
  (R)-3-Hydroxybutanoyl-CoA <=> Poly-beta-hydroxybutyrate. n (R)-3-Hydroxybutanoyl-CoA <=> Poly-beta-hydroxybutyrate + n CoA (R04254, EC 2.3.1.304). Catalysed by poly[(R)-3-hydroxyalkanoate] polymerase subunit PhaC: phaC (EXN22_03450), phaC (EXN22_03460).
  2-Hydroxyglutarate <=> 2-Hydroxyglutaryl-CoA. Acetyl-CoA + 2-Hydroxyglutarate <=> Acetate + 2-Hydroxyglutaryl-CoA (R04000, EC 2.8.3.12). Catalysed by glutaconate CoA-transferase, subunit A: EXN22_22280; glutaconate CoA-transferase, subunit B: EXN22_22275.
  Succinyl-CoA <=> Succinate. Succinyl-CoA + Acetate <=> Acetyl-CoA + Succinate (R10343, EC 2.8.3.18). Catalysed by succinyl-CoA:acetate CoA-transferase: EXN22_02095.
